L-rhamnose degradation in Kluyvera genomosp. 3

Class: Carbohydrate degradation. Proteins placed by automatic annotation (unreviewed entries).

Sub-pathway: glycerone phosphate from L-rhamnose
Step 1 of 3: L-rhamnose isomerase (EC 5.3.1.14). Genes: rhaA (GY169_23080, A0A6G9RRF3)
  L-rhamnopyranose = L-rhamnulose [RHEA:23160]
Step 2 of 3: rhamnulokinase (EC 2.7.1.5). Genes: rhaB (GY169_23075, A0A6G9RU92)
  L-rhamnulose + ATP = L-rhamnulose 1-phosphate + ADP + H(+) [RHEA:20117]
Step 3 of 3: rhamnulose-1-phosphate aldolase (EC 4.1.2.19). Genes: rhaD (GY169_23085, A0A6G9RUN8)
  L-rhamnulose 1-phosphate = (S)-lactaldehyde + dihydroxyacetone phosphate [RHEA:19689]
